A KEGG organism pathway
Organism: Desulforapulum autotrophicum (Prokaryotes > Bacteria > Thermodesulfobacteriota > Desulforapulum)
The steps and any description are KEGG's general ones. This genome's genes are matched to them by orthology.

## Genes
HRM2_11080: 5-formyltetrahydrofolate cyclo-ligase (5,10-methenyl-tetrahydrofolate synthetase) (Methenyl-THF synthetase) (MTHFS) [K01934; EC 6.3.3.2]
folA (HRM2_08780): FolA [K00287; EC 1.5.1.3]
glyA (HRM2_31300): GlyA [K00600; EC 2.1.2.1]
metH2 (HRM2_07460): MetH2 [K00548; EC 2.1.1.13]
HRM2_43970: methionine synthase I, cobalamin-binding domain protein [K00548; EC 2.1.1.13]

Name of this pathway: Folate transport and metabolism - Desulforapulum autotrophicum
KEGG pathway dat04981
Class: Organismal Systems > Digestive system
